Organism: Flagellimonas olearia. Proteins placed by automatic annotation (unreviewed entries).

Sub-pathway: L-serine from 3-phospho-D-glycerate
Step 1 of 3: phosphoglycerate dehydrogenase (EC 1.1.1.95); 2-oxoglutarate reductase (EC 1.1.1.399). Genes: DN53_01645 (A0A444VQ79)
  (2R)-3-phosphoglycerate + NAD(+) = 3-phosphooxypyruvate + NADH + H(+) [RHEA:12641]
  (R)-2-hydroxyglutarate + NAD(+) = 2-oxoglutarate + NADH + H(+) [RHEA:49612]
Step 2 of 3: phosphoserine transaminase (EC 2.6.1.52). Genes: serC (DN53_13770, A0A444VKN1)
  O-phospho-L-serine + 2-oxoglutarate = 3-phosphooxypyruvate + L-glutamate [RHEA:14329]
  4-(phosphooxy)-L-threonine + 2-oxoglutarate = (R)-3-hydroxy-2-oxo-4-phosphooxybutanoate + L-glutamate [RHEA:16573]

Pathway: L-serine biosynthesis (amino-acid biosynthesis) in Flagellimonas olearia.
